Pyridoxal 5'-phosphate biosynthesis in Rathayibacter oskolensis

Class: Cofactor biosynthesis. Proteins placed by automatic annotation (unreviewed entries).

Member: pyridoxal 5'-phosphate synthase (glutamine hydrolyzing) (EC 4.3.3.6). Genes: pdxS (SAMN06295885_1657, A0A1X7NNM3)
  aldehydo-D-ribose 5-phosphate + D-glyceraldehyde 3-phosphate + L-glutamine = pyridoxal 5'-phosphate + L-glutamate + phosphate + 3 H2O + H(+) [RHEA:31507]
Member: pyridoxal 5'-phosphate synthase (glutamine hydrolyzing) (EC 4.3.3.6); glutaminase (EC 3.5.1.2). Genes: pdxT (SAMN06295885_1656, A0A1X7NNE4)
  aldehydo-D-ribose 5-phosphate + D-glyceraldehyde 3-phosphate + L-glutamine = pyridoxal 5'-phosphate + L-glutamate + phosphate + 3 H2O + H(+) [RHEA:31507]
  L-glutamine + H2O = L-glutamate + NH4(+) [RHEA:15889]
